# Teichoic acid biosynthesis - Streptomyces viridifaciens
KEGG pathway svr00552
Organism: Streptomyces viridifaciens (Prokaryotes > Bacteria > Actinomycetota > Streptomyces)
Projected from a reference pathway through KEGG orthologs, so not all of it need apply to this organism.
Class: Metabolism > Glycan biosynthesis and metabolism

## Reactions
di-trans,poly-cis-Undecaprenyl diphosphate => di-trans,poly-cis-Undecaprenyl phosphate. di-trans,poly-cis-Undecaprenyl diphosphate + H2O <=> di-trans,poly-cis-Undecaprenyl phosphate + Orthophosphate (R05627, EC 3.6.1.27). Catalysed by undecaprenyl-diphosphatase: CP971_15160; undecaprenyl-diphosphatase: CP971_14890.
UDP-N-acetyl-D-glucosamine + di-trans,poly-cis-Undecaprenyl phosphate => N-Acetyl-alpha-D-glucosaminyl-diphospho-ditrans,octacis-undecaprenol. UDP-N-acetyl-D-glucosamine + di-trans,poly-cis-Undecaprenyl phosphate <=> N-Acetyl-alpha-D-glucosaminyl-diphospho-ditrans,octacis-undecaprenol + UMP (R12859, EC 2.7.8.33). Catalysed by UDP-GlcNAc:undecaprenyl-phosphate/decaprenyl-phosphate GlcNAc-1-phosphate transferase: CP971_11940.
CDP-glycerol + 4-O-[(2R)-1-Glycerophospho]-N-acetyl-beta-D-mannosaminyl-(1->4)-N-acetyl-alpha-D-glucosaminyl-diphospho-ditrans,octacis-undecaprenol => PolyGroP-WTA. n CDP-glycerol + 4-O-[(2R)-1-Glycerophospho]-N-acetyl-beta-D-mannosaminyl-(1->4)-N-acetyl-alpha-D-glucosaminyl-diphospho-ditrans,octacis-undecaprenol <=> n CMP + PolyGroP-WTA (R12861, EC 2.7.8.12). Catalysed by CDP-glycerol glycerophosphotransferase: CP971_20170, CP971_20175.
UDP-D-glucose + 1,2-Diacyl-sn-glycerol => beta-Glc-DAG. UDP-D-glucose + 1,2-Diacyl-sn-glycerol <=> UDP + beta-Glc-DAG (R12898, EC 2.4.1.315). Catalysed by processive 1,2-diacylglycerol beta-glucosyltransferase: CP971_01555.
UDP-D-glucose + beta-Glc-DAG => Glc2-DAG. UDP-D-glucose + beta-Glc-DAG <=> UDP + Glc2-DAG (R12899, EC 2.4.1.315). Catalysed by processive 1,2-diacylglycerol beta-glucosyltransferase: CP971_01555.
